Gut microbiome atlas model msp_0351: Reactions with no subsystem (part 2 of 2)
Organism: unclassified Bacteroides (metagenomic species pangenome msp_0351)
419 reactions.

211. rxn12008, EC 2.5.1.-
   Isopentenyldiphosphate + all-trans-Heptaprenyl diphosphate => PPi + Farnesylfarnesylgeraniol  (cytosol)

212. (E)-octaprenyl-diphosphate:isopentenyl-diphosphate, EC 2.5.1.11
   Isopentenyldiphosphate + Farnesylfarnesylgeraniol => PPi + Solanesyl diphosphate  (cytosol)

213. (E)-nonaprenyl-diphosphate:isopentenyl-diphosphatenonaprenyltranstransferase, EC 2.5.1.-
   Isopentenyldiphosphate + Solanesyl diphosphate => PPi + all trans Decaprenyl diphosphate  (cytosol)

214. di-trans,poly-cis-decaprenyl-diphosphate:isopentenyl-diphosphate, EC 2.5.1.31
   Isopentenyldiphosphate + all trans Decaprenyl diphosphate => PPi + Bactoprenyl diphosphate  (cytosol)

215. murein polymerizing transglycosylase 2 (three linked units)
   Undecaprenyl-diphospho-N-acetylmuramoyl--N-acetylglucosamine-L-ala-D-glu-meso-2-6-diaminopimeloyl-D-ala-D-ala + two linked disacharide pentapeptide murein units (uncrosslinked, middle of chain) <=> Bactoprenyl diphosphate + three linked disacharide pentapeptide murein units (uncrosslinked, middle of chain)  (cytosol)

216. murein crosslinking transpeptidase 1A:(A2pm->D-ala) (periplasm)
   three linked disacharide pentapeptide murein units (uncrosslinked, middle of chain) <=> 2 D-Alanine + three disacharide linked murein units (pentapeptide crosslinked tetrapeptide (A2pm->D-ala) tetrapeptide corsslinked tetrapeptide (A2pm->D-ala)) (middle of chain)  (cytosol)

217. murein D,D-carboxypeptidase (murein5px4p) (periplasm), EC 3.4.16.4
   H2O + two disacharide linked murein units, pentapeptide crosslinked tetrapeptide (A2pm->D-ala) (middle of chain) <=> D-Alanine + two disacharide linked murein units, tetrapeptide corsslinked tetrapeptide (A2pm->D-ala) (middle of chain)  (cytosol)

218. murein D,D-carboxypeptidase (murein5px4px4p) (periplasm), EC 3.4.16.4
   H2O + three disacharide linked murein units (pentapeptide crosslinked tetrapeptide (A2pm->D-ala) tetrapeptide corsslinked tetrapeptide (A2pm->D-ala)) (middle of chain) <=> D-Alanine + three disacharide linked murein units (tetrapeptide crosslinked tetrapeptide (A2pm->D-ala) & tetrapeptide corsslinked tetrapeptide (A2pm->D-ala)) (middle of chain)  (cytosol)

219. murein D,D-carboxypeptidase (murein5p5p) (periplasm), EC 3.4.16.4
   H2O + two linked disacharide pentapeptide murein units (uncrosslinked, middle of chain) <=> D-Alanine + two linked disacharide pentapeptide and tetrapeptide murein units (uncrosslinked, middle of chain)  (cytosol)

220. murein D,D-carboxypeptidase (murein5p4p) (periplasm), EC 3.4.16.4
   H2O + two linked disacharide pentapeptide and tetrapeptide murein units (uncrosslinked, middle of chain) <=> D-Alanine + two linked disacharide tetrapeptide murein units (uncrosslinked, middle of chain)  (cytosol)

221. murein D,D-carboxypeptidase (murein5p3p) (periplasm), EC 3.4.16.4
   H2O + two linked disacharide pentapeptide and tripeptide murein units (uncrosslinked, middle of chain) <=> D-Alanine + two linked disacharide tetrapeptide and tripeptide murein units (uncrosslinked, middle of chain)  (cytosol)

222. murein L,D-carboxypeptidase (murein4p4p) (periplasm), EC 3.4.17.13
   H2O + two linked disacharide tetrapeptide murein units (uncrosslinked, middle of chain) <=> D-Alanine + two linked disacharide tetrapeptide and tripeptide murein units (uncrosslinked, middle of chain)  (cytosol)

223. murein L,D-carboxypeptidase (murein4p3p) (periplasm), EC 3.4.17.13
   H2O + two linked disacharide tetrapeptide and tripeptide murein units (uncrosslinked, middle of chain) <=> D-Alanine + two linked disacharide tripeptide murein units (uncrosslinked, middle of chain)  (cytosol)

224. murein D,D-endopeptidase (murein5px4p) (periplasm)
   H2O + two disacharide linked murein units, pentapeptide crosslinked tetrapeptide (A2pm->D-ala) (middle of chain) <=> two linked disacharide pentapeptide and tetrapeptide murein units (uncrosslinked, middle of chain)  (cytosol)

225. UDPMurAc(oyl-L-Ala-D-gamma-Glu-L-Lys-D-Ala-D-Ala):undecaprenyl-, EC 2.7.8.13
   Undecaprenylphosphate + UDP-N-acetylmuramoyl-L-alanyl-D-glutamyl-L-lysyl-D-alanyl-D-alanine <=> UMP + N-acetylmuramoyl-L-alanyl-D-glutamyl-L-lysyl-D-alanyl-D-alanine-diphosphoundecaprenol  (cytosol)

226. UDP-N-acetylglucosamine-N-acetylmuramyl-(pentapeptide)pyrophosphoryl-undecaprenol N-acetylglucosamine transferase, EC 2.4.1.227
   UDP-N-acetylglucosamine + N-acetylmuramoyl-L-alanyl-D-glutamyl-L-lysyl-D-alanyl-D-alanine-diphosphoundecaprenol <=> UDP + Undecaprenyl-diphospho-N-acetylmuramoyl-(N-acetylglucosamine)-L-alanyl-D-glutamyl-L-lysyl-D-alanyl-D-alanine  (cytosol)

227. Undecaprenyl-diphospho-N-acetylmuramoyl-(N-acetylglucosamine)-, EC 6.3.1.2
   ATP + NH3 + Undecaprenyl-diphospho-N-acetylmuramoyl-(N-acetylglucosamine)-L-alanyl-D-glutamyl-L-lysyl-D-alanyl-D-alanine => ADP + Phosphate + H+ + Undecaprenyl-diphospho-N-acetylmuramoyl-(N-acetylglucosamine)-L-alanyl-D-glutaminyl-L-lysyl-D-alanyl-D-alanine  (cytosol)

228. 1,5-Anhydro-D-glucitol:NADP oxidoreductase, EC 1.1.1.263
   NADPH + H+ + 1,5-Anhydro-D-fructose => NADP + 1,5-Anhydroglucitol  (cytosol)

229. rxn04286
   dTDP-4-oxo-6-deoxy-D-glucose <=> dTDP-3-oxo-6-deoxy-D-glucose  (cytosol)

230. rxn04866, EC 1.1.1.271
   NADPH + H+ + GDP-4-keto-6-L-deoxygalactose => NADP + GDP-L-fucose  (cytosol)

231. CoA:NADP+ oxidoreductase, EC 1.8.1.14
   NADPH + H+ + CoA-disulfide => NADP + 2 CoA  (cytosol)

232. 5'-ribonucleotide phosphohydrolase, EC 3.1.3.5
   H2O + 5'-Ribonucleotide => Phosphate + H+ + Ribonucleoside  (cytosol)

233. FACOAL140(ISO), EC 6.2.1.3
   ATP + CoA + H+ + fa1 => PPi + AMP + fa1coa  (cytosol)

234. FACOAL150(anteiso), EC 6.2.1.3
   ATP + CoA + H+ + fa4 => PPi + AMP + fa4coa  (cytosol)

235. FACOAL150(ISO), EC 6.2.1.3
   ATP + CoA + H+ + fa3 => PPi + AMP + fa3coa  (cytosol)

236. FACOAL160(ISO), EC 6.2.1.3
   ATP + CoA + H+ + fa6 => PPi + AMP + fa6coa  (cytosol)

237. FACOAL170(anteiso), EC 6.2.1.3
   ATP + CoA + H+ + fa12 => PPi + AMP + fa12coa  (cytosol)

238. FACOAL170(ISO), EC 6.2.1.3
   ATP + CoA + H+ + fa11 => PPi + AMP + fa11coa  (cytosol)

239. rxn05778, EC 1.4.1.1, 1.4.1.2, 1.4.1.3, 1.4.1.4, 1.4.1.5, 1.4.1.7, 1.4.1.8, 1.4.1.9, 1.4.1.10, 1.4.1.12, 1.4.1.15, 1.4.1.19, 1.4.1.20
   NADH + NH3 + 2-Oxo acid => H2O + NAD + alpha-Amino acid  (cytosol)

240. rxn05779, EC 1.4.1.1, 1.4.1.2, 1.4.1.3, 1.4.1.4, 1.4.1.5, 1.4.1.7, 1.4.1.8, 1.4.1.9, 1.4.1.10, 1.4.1.12, 1.4.1.15, 1.4.1.19, 1.4.1.20
   NADPH + NH3 + 2-Oxo acid => H2O + NADP + alpha-Amino acid  (cytosol)

241. 3-Acylpyruvate acylhydrolase, EC 3.7.1.5
   H2O + 3-Acylpyruvate => Pyruvate + Carboxylic acid + H+  (cytosol)

242. Secondary_alcohol:NAD+ oxidoreductase, EC 1.1.1.1
   NADH + H+ + Ketone => NAD + Secondary alcohol  (cytosol)

243. primary_alcohol:NADP+ oxidoreductase, EC 1.1.1.2, 1.1.1.71
   NADPH + H+ + RCHO => NADP + 1-Alcohol  (cytosol)

244. Orthophosphoric-monoester phosphohydrolase (alkaline optimum), EC 3.1.3.1, 3.1.3.2
   H2O + Phosphate monoester => Phosphate + Alcohol + H+  (cytosol)

245. Dethiobiotin:sulfur sulfurtransferase, EC 2.8.1.6
   2 S-Adenosyl-L-methionine + S + Dethiobiotin => 2 L-Methionine + BIOT + 2 5'-Deoxyadenosine  (cytosol)

246. L-Histidinal:NAD+ oxidoreductase, EC 1.1.1.23
   2 NADH + H+ + L-Histidine => H2O + 2 NAD + L-Histidinal  (cytosol)

247. 2-Lysophosphatidylcholine acylhydrolase, EC 3.1.1.5
   2 H2O + Lecithin => 2 Carboxylic acid + 2 H+ + Glycerophosphocholine  (cytosol)

248. triacylglycerol acylhydrolase, EC 3.1.1.3, 3.1.1.34, 3.1.1.79
   H2O + Triglyceride => Carboxylic acid + H+ + 1,2-Diacyl-sn-glycerol  (cytosol)

249. 1,2-Diacyl-sn-glycerol acylhydrolase, EC 3.1.1.3
   H2O + 1,2-Diacyl-sn-glycerol => Carboxylic acid + H+ + 2-Glyceride  (cytosol)

250. acyl-[acyl-carrier-protein]:NAD+ oxidoreductase, EC 1.3.1.9
   NADH + H+ + trans-2,3-Dehydroacyl-[acyl-carrier protein] => NAD + Acyl-[acyl-carrier protein]  (cytosol)

251. Acyl-[acyl-carrier protein]:NADP+ oxidoreductase (A-specific), EC 1.3.1.10, 1.3.1.39
   NADPH + H+ + trans-2,3-Dehydroacyl-[acyl-carrier protein] => NADP + Acyl-[acyl-carrier protein]  (cytosol)

252. NADH:ubiquinone oxidoreductase, EC 1.6.5.3
   NADH + H+ + Q => NAD + QH2  (cytosol)

253. ATP:N-acyl-D-mannosamine 6-phosphotransferase, EC 2.7.1.60
   ATP + N-Acyl-D-mannosamine => ADP + N-Acyl-D-mannosamine 6-phosphate  (cytosol)

254. UDP-N-acetyl-D-glucosamine:phosphatidylinositol, EC 2.4.1.198
   UDP-N-acetylglucosamine + 1-Phosphatidyl-myo-inositol <=> UDP + N-Acetyl-D-glucosaminylphosphatidylinositol  (cytosol)

255. rxn06285, EC 2.1.1.72
   S-Adenosyl-L-methionine + DNA adenine => S-Adenosyl-homocysteine + H+ + DNA 6-methylaminopurine  (cytosol)

256. tRNA-uridine uracilmutase, EC 5.4.99.12
   tRNA uridine => tRNA pseudouridine  (cytosol)

257. alpha-L-fucoside fucohydrolase, EC 3.2.1.51
   H2O + alpha-L-Fucoside => Alcohol + L-Fucose  (cytosol)

258. ADP-D-ribosyl-[dinitrogen reductase] ADPribosylhydrolase, EC 3.2.2.24
   H2O + ADP-D-ribosyl-[dinitrogen reductase] <=> ADP-D-ribose + [Dinitrogen reductase]  (cytosol)

259. rxn06394, EC 3.2.1.18
   H2O + GM3 => Neu5Ac + LacCer  (cytosol)

260. Hydrogen selenide:NADP+ oxidoreductase, EC 1.8.1.2
   3 NADP + 9 H+ + Selenite => 3 H2O + 3 NADPH + Selenide  (cytosol)

261. tRNA-guanine:queuine tRNA-ribosyltransferase, EC 2.4.2.29
   Base Q + tRNA guanine => H+ + Guanine + tRNA queuine  (cytosol)

262. Monoamide of a dicarboxylic acid amidohydrolase, EC 3.5.1.3
   H2O + Monoamide of a dicarboxylic acid => NH3 + Dicarboxylate  (cytosol)

263. NADH:protein-disulfide oxidoreductase, EC 1.8.1.8
   NAD + Protein dithiol => NADH + H+ + Protein disulfide  (cytosol)

264. NADPH:protein-disulfide oxidoreductase, EC 1.8.1.8
   NADP + Protein dithiol <=> NADPH + H+ + Protein disulfide  (cytosol)

265. S-(2-Hydroxyacyl)glutathione hydrolase, EC 3.1.2.6
   H2O + S-(2-Hydroxyacyl)glutathione => GSH + 2-Hydroxy carboxylate  (cytosol)

266. Aminoacyl-tRNA aminoacylhydrolase, EC 3.1.1.29
   H2O + N-Substituted aminoacyl-tRNA => H+ + tRNA + N-Substituted amino acid  (cytosol)

267. biotin-carboxyl-carrier-protein:carbon-dioxide ligase (ADP-forming), EC 6.3.4.14
   ATP + H2CO3 + Holo-[carboxylase] <=> ADP + Phosphate + H+ + Carboxybiotin-carboxyl-carrier protein  (cytosol)

268. Digalactosyl-diacylglycerol galactohydrolase, EC 3.2.1.22
   H2O + DGDG => Galactose + MGDG  (cytosol)

269. rxn06760, EC 3.2.1.18
   H2O + GD1a => Neu5Ac + GM1  (cytosol)

270. D-Galactosyl-N-acetyl-D-galactosaminyl-(N-acetylneuraminyl)-D-, EC 3.2.1.23
   H2O + GM1 => Galactose + GM2  (cytosol)

271. rxn06752, EC 3.2.1.18
   H2O + GM2 => Neu5Ac + GA2  (cytosol)

272. Cyanoglycoside glucohydrolase, EC 3.2.1.21
   H2O + Cyanoglycoside => D-Glucose + Cyanohydrin  (cytosol)

273. rxn06889, EC 1.1.1.1
   cis-3-Chloro-2-propene-1-ol => 2 H+ + cis-3-Chloroallyl aldehyde  (cytosol)

274. Formyl-L-methionyl peptide amidohydrolase, EC 3.5.1.88
   H2O + Formyl-L-methionyl peptide <=> Formate + H+ + Methionyl peptide  (cytosol)

275. rubredoxin:superoxide oxidoreductase, EC 1.15.1.2
   2 H+ + O2- + Reduced rubredoxin <=> H2O2 + Oxidized rubredoxin  (cytosol)

276. rxn07056, EC 3.5.1.1, 3.5.1.2, 3.5.1.3, 3.5.1.4, 3.5.1.5, 3.5.1.6, 3.5.1.12, 3.5.1.19, 3.5.1.20, 3.5.1.29, 3.5.1.30, 3.5.1.35, 3.5.1.38, 3.5.1.42, 3.5.1.43, 3.5.1.44
   H2O + Amide => NH3 + Carboxylic acid  (cytosol)

277. rxn07059, EC 3.5.3.5, 3.5.3.6, 3.5.3.9, 3.5.3.12, 3.5.3.13
   NH3 + Amide => H2O + H+ + Amidines  (cytosol)

278. 3-oxoacyl-[acyl-carrier-protein] reductase (n-C12:1), EC 1.1.1.100
   NADPH + H+ + 3-oxo-cis-dodec-5-enoyl-[acyl-carrier protein] => NADP + (R)-3-hydroxy-cis-dodec-5-enoyl-[acyl-carrier protein]  (cytosol)

279. 3-oxoacyl-[acyl-carrier-protein] reductase (n-C14:1), EC 1.1.1.100
   NADPH + H+ + 3-oxo-cis-myristol-7-eoyl-[acyl-carrier protein] => NADP + (R)-3-hydroxy-cis-myristol-7-eoyl-[acyl-carrier protein]  (cytosol)

280. 3-oxoacyl-[acyl-carrier-protein] reductase (n-C16:1), EC 1.1.1.100
   NADPH + H+ + 3-oxo-cis-palm-9-eoyl-[acyl-carrier protein] => NADP + (R)-3-hydroxy-cis-palm-9-eoyl-[acyl-carrier protein]  (cytosol)

281. 3-oxoacyl-[acyl-carrier-protein] reductase (n-C18:0), EC 1.1.1.100
   NADPH + H+ + 3-Oxooctadecanoyl-[acyl-carrier protein] => NADP + R-3-Hydroxyoctadecanoyl-acyl-carrierprotein-  (cytosol)

282. 3-oxoacyl-[acyl-carrier-protein] reductase (n-C18:1), EC 1.1.1.100
   NADPH + H+ + 3-oxo-cis-vacc-11-enoyl-[acyl-carrier protein] => NADP + (R)-3-hydroxy-cis-vacc-11-enoyl-[acyl-carrier protein]  (cytosol)

283. 3-oxoacyl-[acyl-carrier-protein] reductase (n-C4:0), EC 1.1.1.100
   NADPH + H+ + Acetoacetyl-ACP => NADP + (R)-3-Hydroxyacyl-[acyl-carrier protein]  (cytosol)

284. N-acetyl-D-galactosamine 1-phosphatase (periplasm), EC 3.1.3.10
   H2O + N-Acetyl-D-galactosamine 1-phosphate => Phosphate + H+ + N-Acetyl-D-chondrosamine  (cytosol)

285. N-acetyl-D-glucosamine 1-phosphatase (periplasm), EC 3.1.3.10
   H2O + N-Acetyl-D-glucosamine1-phosphate => Phosphate + H+ + N-Acetyl-D-glucosamine  (cytosol)

286. Biotin synthase, EC 2.8.1.6
   S-Adenosyl-L-methionine + S + Dethiobiotin => L-Methionine + H+ + BIOT + 5'-Deoxyadenosine  (cytosol)

287. diacylglycerol kinase (n-C12:0), EC 2.7.1.107
   ATP + 1,2-Diacyl-sn-glycerol didodecanoyl => ADP + 1,2-didodecanoyl-sn-glycerol 3-phosphate  (cytosol)

288. diacylglycerol kinase (n-C14:0), EC 2.7.1.107
   ATP + 1,2-Diacyl-sn-glycerol ditetradecanoyl => ADP + 1,2-ditetradecanoyl-sn-glycerol 3-phosphate  (cytosol)

289. diacylglycerol kinase (n-C14:1), EC 2.7.1.107
   ATP + 1,2-Diacyl-sn-glycerol ditetradec-7-enoyl => ADP + 1,2-ditetradec-7-enoyl-sn-glycerol 3-phosphate  (cytosol)

290. diacylglycerol kinase (n-C16:0), EC 2.7.1.107
   ATP + 1,2-Diacyl-sn-glycerol dihexadecanoyl => ADP + 1,2-dihexadecanoyl-sn-glycerol 3-phosphate  (cytosol)

291. diacylglycerol kinase (n-C16:1), EC 2.7.1.107
   ATP + 1,2-Diacyl-sn-glycerol dihexadec-9-enoyl => ADP + 1,2-dihexadec-9-enoyl-sn-glycerol 3-phosphate  (cytosol)

292. diacylglycerol kinase (n-C18:0), EC 2.7.1.107
   ATP + 1,2-Diacyl-sn-glycerol dioctadecanoyl => ADP + 1,2-dioctadecanoyl-sn-glycerol 3-phosphate  (cytosol)

293. diacylglycerol kinase (n-C18:1), EC 2.7.1.107
   ATP + 1,2-Diacyl-sn-glycerol dioctadec-11-enoyl => ADP + 1,2-dioctadec-11-enoyl-sn-glycerol 3-phosphate  (cytosol)

294. enoyl-[acyl-carrier-protein] reductase (NADH) (n-C12:1), EC 1.3.1.9
   NADH + H+ + trans-3-cis-5-dodecenoyl-[acyl-carrier protein] => NAD + cis-dodec-5-enoyl-[acyl-carrier protein]  (cytosol)

295. enoyl-[acyl-carrier-protein] reductase (NADPH) (n-C12:1), EC 1.3.1.10
   NADPH + H+ + trans-3-cis-5-dodecenoyl-[acyl-carrier protein] => NADP + cis-dodec-5-enoyl-[acyl-carrier protein]  (cytosol)

296. enoyl-[acyl-carrier-protein] reductase (NADH) (n-C14:1), EC 1.3.1.9
   NADH + H+ + trans-3-cis-7-myristoleoyl-[acyl-carrier protein] => NAD + Tetradecenoyl-ACP  (cytosol)

297. fatty-acyl-ACP hydrolase, EC 3.1.2.14
   H2O + Tetradecenoyl-ACP => H+ + ACP + tetradecenoate  (cytosol)

298. enoyl-[acyl-carrier-protein] reductase (NADPH) (n-C14:1), EC 1.3.1.10
   NADPH + H+ + trans-3-cis-7-myristoleoyl-[acyl-carrier protein] => NADP + Tetradecenoyl-ACP  (cytosol)

299. enoyl-[acyl-carrier-protein] reductase (NADH) (n-C16:1), EC 1.3.1.9
   NADH + H+ + trans-3-cis-9-palmitoleoyl-[acyl-carrier protein] => NAD + Hexadecenoyl-ACP  (cytosol)

300. fatty-acyl-ACP hydrolase, EC 3.1.2.14
   H2O + Hexadecenoyl-ACP => H+ + ACP + hexadecenoate  (cytosol)

301. enoyl-[acyl-carrier-protein] reductase (NADPH) (n-C16:1), EC 1.3.1.10
   NADPH + H+ + trans-3-cis-9-palmitoleoyl-[acyl-carrier protein] => NADP + Hexadecenoyl-ACP  (cytosol)

302. enoyl-[acyl-carrier-protein] reductase (NADH) (n-C18:0), EC 1.3.1.9
   NADH + H+ + trans-octadec-2-enoyl-[acyl-carrier protein] => NAD + Octadecanoyl-ACP  (cytosol)

303. enoyl-[acyl-carrier-protein] reductase (NADPH) (n-C18:0), EC 1.3.1.10
   NADPH + H+ + trans-octadec-2-enoyl-[acyl-carrier protein] => NADP + Octadecanoyl-ACP  (cytosol)

304. enoyl-[acyl-carrier-protein] reductase (NADH) (n-C18:1), EC 1.3.1.9
   NADH + H+ + trans-3-cis-11-vacceoyl-[acyl-carrier protein] => NAD + Octadecenoyl-ACP  (cytosol)

305. fatty-acyl-ACP hydrolase, EC 3.1.2.14
   H2O + Octadecenoyl-ACP => H+ + ACP + octadecenoate  (cytosol)

306. enoyl-[acyl-carrier-protein] reductase (NADPH) (n-C18:1), EC 1.3.1.10
   NADPH + H+ + trans-3-cis-11-vacceoyl-[acyl-carrier protein] => NADP + Octadecenoyl-ACP  (cytosol)

307. fatty-acid-CoA ligase (decanoate transport via vectoral Co-A coupling), EC 6.2.1.3
   ATP + CoA + H+ + Decanoate => PPi + AMP + Decanoyl-CoA  (cytosol)

308. fatty-acid-CoA ligase (hexanoate transport via vectoral Co-A coupling), EC 6.2.1.3
   ATP + CoA + H+ + Hexanoate => PPi + AMP + Hexanoyl-CoA  (cytosol)

309. fatty-acid-CoA ligase (octanoate transport via vectoral Co-A coupling), EC 6.2.1.3
   ATP + CoA + H+ + octanoate => PPi + AMP + Octanoyl-CoA  (cytosol)

310. D-galactose 1-phosphatase, EC 3.1.3.10
   H2O + D-Galactose 1-phosphate => Phosphate + H+ + Galactose  (cytosol)

311. Glycerophosphodiester phosphodiesterase (Glycerophosphoserine), EC 3.1.4.46
   H2O + Glycerophosphoserine => L-Serine + Glycerol-3-phosphate  (cytosol)

312. Phosphatidylserine syntase (Ecoli), EC 2.7.8.8
   L-Serine + CDP-diacylglycerol => CMP + phosphatidylserine (Ecoli)  (cytosol)

313. Phosphatidylserine decarboxylase (Ecoli), EC 4.1.1.65
   H+ + phosphatidylserine (Ecoli) => CO2 + Phosphatidylethanolamine (Ecoli)  (cytosol)

314. Lysophospholipase L1 (2-acylglycerophosphoethanolamine, n-C12:0) (periplasm), EC 3.1.1.5
   H2O + 1-Acyl-sn-glycero-3-phosphoethanolamine dodecanoyl => H+ + Glycerophosphoethanolamine + ddca  (cytosol)

315. Lysophospholipase L1 (2-acylglycerophosphoethanolamine, n-C14:0) (periplasm), EC 3.1.1.5
   H2O + 1-Acyl-sn-glycero-3-phosphoethanolamine tetradecanoyl => H+ + Glycerophosphoethanolamine + Myristic acid  (cytosol)

316. Lysophospholipase L1 (2-acylglycerophosphoethanolamine, n-C14:1) (periplasm), EC 3.1.1.5
   H2O + 1-Acyl-sn-glycero-3-phosphoethanolamine tetradec-7-enoyl => H+ + Glycerophosphoethanolamine + tetradecenoate  (cytosol)

317. Lysophospholipase L1 (2-acylglycerophosphoethanolamine, n-C16:0) (periplasm), EC 3.1.1.5
   H2O + 1-Acyl-sn-glycero-3-phosphoethanolamine hexadecanoyl => H+ + Palmitate + Glycerophosphoethanolamine  (cytosol)

318. Lysophospholipase L1 (2-acylglycerophosphoethanolamine, n-C16:1) (periplasm), EC 3.1.1.5
   H2O + 1-Acyl-sn-glycero-3-phosphoethanolamine hexadec-9-enoyl => H+ + Glycerophosphoethanolamine + hexadecenoate  (cytosol)

319. Lysophospholipase L1 (2-acylglycerophosphoethanolamine, n-C18:0) (periplasm), EC 3.1.1.5
   H2O + H+ + L-2-Lysophosphatidylethanolamine => Glycerophosphoethanolamine + ocdca  (cytosol)

320. Lysophospholipase L1 (2-acylglycerophosphoethanolamine, n-C18:1) (periplasm), EC 3.1.1.5
   H2O + L-2-Lysophosphatidylethanolamine => H+ + Glycerophosphoethanolamine + octadecenoate  (cytosol)

321. Lysophospholipase L1 (2-acylglycerophosphoglycerol, n-C12:0) (periplasm), EC 3.1.1.5
   H2O + 1-Acyl-sn-glycero-3-phosphoglycerol dodecanoyl => H+ + ddca + Glycerophosphoglycerol  (cytosol)

322. Glycerophosphodiester phosphodiesterase (Glycerophosphoglycerol), EC 3.1.4.46
   H2O + Glycerophosphoglycerol => Glycerol-3-phosphate + Glycerol  (cytosol)

323. Lysophospholipase L1 (2-acylglycerophosphoglycerol, n-C14:0) (periplasm), EC 3.1.1.5
   H2O + 1-Acyl-sn-glycero-3-phosphoglycerol tetradecanoyl => H+ + Glycerophosphoglycerol + Myristic acid  (cytosol)

324. Lysophospholipase L1 (2-acylglycerophosphoglycerol, n-C14:1) (periplasm), EC 3.1.1.5
   H2O + 1-Acyl-sn-glycero-3-phosphoglycerol tetradec-7-enoyl => H+ + Glycerophosphoglycerol + tetradecenoate  (cytosol)

325. Lysophospholipase L1 (2-acylglycerophosphoglycerol, n-C16:0) (periplasm), EC 3.1.1.5
   H2O + 1-Acyl-sn-glycero-3-phosphoglycerol hexadecanoyl => H+ + Palmitate + Glycerophosphoglycerol  (cytosol)

326. Lysophospholipase L1 (2-acylglycerophosphoglycerol, n-C16:1) (periplasm), EC 3.1.1.5
   H2O + 1-Acyl-sn-glycero-3-phosphoglycerol hexadec-9-enoyl => H+ + Glycerophosphoglycerol + hexadecenoate  (cytosol)

327. Lysophospholipase L1 (2-acylglycerophosphoglycerol, n-C18:0) (periplasm), EC 3.1.1.5
   H2O + 1-Acyl-sn-glycero-3-phosphoglycerol octadecanoyl => H+ + ocdca + Glycerophosphoglycerol  (cytosol)

328. Lysophospholipase L1 (2-acylglycerophosphoglycerol, n-C18:1) (periplasm), EC 3.1.1.5
   H2O + 1-Acyl-sn-glycero-3-phosphoglycerol octadec-11-enoyl => H+ + Glycerophosphoglycerol + octadecenoate  (cytosol)

329. Lysophospholipase L2 (2-acylglycerophosphotidate, n-C12:0), EC 3.1.1.5
   H2O + 2-dodecanoyl-sn-glycerol 3-phosphate => H+ + Glycerol-3-phosphate + ddca  (cytosol)

330. Lysophospholipase L2 (2-acylglycerophosphotidate, n-C14:0), EC 3.1.1.5
   H2O + 2-tetradecanoyl-sn-glycerol 3-phosphate => H+ + Glycerol-3-phosphate + Myristic acid  (cytosol)

331. Lysophospholipase L2 (2-acylglycerophosphotidate, n-C14:1), EC 3.1.1.5
   H2O + 2-tetradec-7-enoyl-sn-glycerol 3-phosphate => H+ + Glycerol-3-phosphate + tetradecenoate  (cytosol)

332. Lysophospholipase L2 (2-acylglycerophosphotidate, n-C16:0), EC 3.1.1.5
   H2O + 2-hexadecanoyl-sn-glycerol 3-phosphate => H+ + Glycerol-3-phosphate + Palmitate  (cytosol)

333. Lysophospholipase L2 (2-acylglycerophosphotidate, n-C16:1), EC 3.1.1.5
   H2O + 2-hexadec-9-enoyl-sn-glycerol 3-phosphate => H+ + Glycerol-3-phosphate + hexadecenoate  (cytosol)

334. Lysophospholipase L2 (2-acylglycerophosphotidate, n-C18:0), EC 3.1.1.5
   H2O + 2-octadecanoyl-sn-glycerol 3-phosphate => H+ + Glycerol-3-phosphate + ocdca  (cytosol)

335. Lysophospholipase L2 (2-acylglycerophosphotidate, n-C18:1), EC 3.1.1.5
   H2O + 2-octadec-11-enoyl-sn-glycerol 3-phosphate => H+ + Glycerol-3-phosphate + octadecenoate  (cytosol)

336. Lysophospholipase L2 (2-acylglycerophosphoethanolamine, n-C12:0), EC 3.1.1.5
   H2O + 2-Acyl-sn-glycero-3-phosphoethanolamine dodecanoyl => H+ + Glycerophosphoethanolamine + ddca  (cytosol)

337. Lysophospholipase L2 (2-acylglycerophosphoethanolamine, n-C14:0), EC 3.1.1.5
   H2O + 2-Acyl-sn-glycero-3-phosphoethanolamine tetradecanoyl => H+ + Glycerophosphoethanolamine + Myristic acid  (cytosol)

338. Lysophospholipase L2 (2-acylglycerophosphoethanolamine, n-C14:1), EC 3.1.1.5
   H2O + 2-Acyl-sn-glycero-3-phosphoethanolamine tetradec-7-enoyl => H+ + Glycerophosphoethanolamine + tetradecenoate  (cytosol)

339. Lysophospholipase L2 (2-acylglycerophosphoethanolamine, n-C16:0), EC 3.1.1.5
   H2O + 2-Acyl-sn-glycero-3-phosphoethanolamine (n-C16:0) => H+ + Palmitate + Glycerophosphoethanolamine  (cytosol)

340. Lysophospholipase L2 (2-acylglycerophosphoethanolamine, n-C16:1), EC 3.1.1.5
   H2O + 2-Acyl-sn-glycero-3-phosphoethanolamine hexadec-9-enoyl => H+ + Glycerophosphoethanolamine + hexadecenoate  (cytosol)

341. Lysophospholipase L2 (2-acylglycerophosphoethanolamine, n-C18:0), EC 3.1.1.5
   H2O + 2-Acyl-sn-glycero-3-phosphoethanolamine (n-C18:0) => H+ + Glycerophosphoethanolamine + ocdca  (cytosol)

342. Lysophospholipase L2 (2-acylglycerophosphoethanolamine, n-C18:1), EC 3.1.1.5
   H2O + 2-Acyl-sn-glycero-3-phosphoethanolamine octadec-11-enoyl => H+ + Glycerophosphoethanolamine + octadecenoate  (cytosol)

343. Lysophospholipase L2 (2-acylglycerophosphoglycerol, n-C12:0), EC 3.1.1.5
   H2O + 2-Acyl-sn-glycero-3-phosphoglycerol dodecanoyl => H+ + ddca + Glycerophosphoglycerol  (cytosol)

344. Lysophospholipase L2 (2-acylglycerophosphoglycerol, n-C14:0), EC 3.1.1.5
   H2O + 2-Acyl-sn-glycero-3-phosphoglycerol tetradecanoyl => H+ + Glycerophosphoglycerol + Myristic acid  (cytosol)

345. Lysophospholipase L2 (2-acylglycerophosphoglycerol, n-C14:1), EC 3.1.1.5
   H2O + 2-Acyl-sn-glycero-3-phosphoglycerol tetradec-7-enoyl => H+ + Glycerophosphoglycerol + tetradecenoate  (cytosol)

346. Lysophospholipase L2 (2-acylglycerophosphoglycerol, n-C16:0), EC 3.1.1.5
   H2O + 2-Acyl-sn-glycero-3-phosphoglycerol hexadecanoyl => H+ + Palmitate + Glycerophosphoglycerol  (cytosol)

347. Lysophospholipase L2 (2-acylglycerophosphoglycerol, n-C16:1), EC 3.1.1.5
   H2O + 2-Acyl-sn-glycero-3-phosphoglycerol hexadec-9-enoyl => H+ + Glycerophosphoglycerol + hexadecenoate  (cytosol)

348. Lysophospholipase L2 (2-acylglycerophosphoglycerol, n-C18:0), EC 3.1.1.5
   H2O + 2-Acyl-sn-glycero-3-phosphoglycerol octadecanoyl => H+ + ocdca + Glycerophosphoglycerol  (cytosol)

349. Lysophospholipase L2 (2-acylglycerophosphoglycerol, n-C18:1), EC 3.1.1.5
   H2O + 2-Acyl-sn-glycero-3-phosphoglycerol octadec-11-enoyl => H+ + Glycerophosphoglycerol + octadecenoate  (cytosol)

350. Lysyl-tRNA synthetase, EC 6.1.1.6
   ATP + L-Lysine + H+ + tRNA(Lys) => PPi + AMP + L-Lysine-tRNA (Lys)  (cytosol)

351. murein L,D-carboxypeptidase (murein5px4p) (periplasm), EC 3.4.17.13
   H2O + two disacharide linked murein units, pentapeptide crosslinked tetrapeptide (A2pm->D-ala) (middle of chain) <=> Ala-Ala + two disacharide linked murein units, tripeptide crosslinked tetrapeptide (A2pm->D-ala) (middle of chain)  (cytosol)

352. murein L,D-carboxypeptidase (murein5p5p) (periplasm), EC 3.4.17.13
   H2O + two linked disacharide pentapeptide murein units (uncrosslinked, middle of chain) <=> Ala-Ala + two linked disacharide pentapeptide and tripeptide murein units (uncrosslinked, middle of chain)  (cytosol)

353. murein L,D-carboxypeptidase (murein5px3p) (periplasm), EC 3.4.17.13
   H2O + two disacharide linked murein units, pentapeptide corsslinked tripeptide (A2pm->A2pm) (middle of chain) <=> Ala-Ala + two disacharide linked murein units, tripeptide crosslinked tripeptide (A2pm->A2pm) (middle of chain)  (cytosol)

354. 5'-nucleotidase (dIMP), EC 3.1.3.5
   H2O + dIMP => Phosphate + H+ + Deoxyinosine  (cytosol)

355. Nucleoside triphosphate tripolyhydrolase, EC 3.1.5.1
   H2O + GTP => H+ + Guanosine + Triphosphate  (cytosol)

356. polyphosphate kinase, EC 2.7.4.1
   ATP + Phosphate + H+ <=> ADP + PPi  (cytosol)

357. Sulfate adenyltransferase, EC 2.7.7.4
   H2O + ATP + GTP + Sulfate => Phosphate + PPi + GDP + APS  (cytosol)

358. 1,4-alpha-glucan branching enzyme, EC 2.4.1.18
   Amylose <=> Glycogen  (cytosol)

359. cpd00155 phosphorylase, EC 2.4.1.1
   Phosphate + H+ + Glycogen <=> Glucose-1-phosphate + glycogen(n-1)  (cytosol)

360. glycogen phosphorylase, EC 2.4.1.1
   Phosphate + H+ + branching glycogen <=> Glucose-1-phosphate + glycogen(n-1)branch  (cytosol)

361. glycogen synthase (ADPGlc), EC 2.4.1.21
   ADPglucose + glycogen(n-1) <=> ADP + Glycogen  (cytosol)

362. 1,4-alpha-glucan branching enzyme (glycogen -> bglycogen), EC 2.4.1.18
   Glycogen <=> branching glycogen  (cytosol)

363. glycogen synthase (UDPGlc), EC 2.4.1.11
   UDP-glucose + glycogen(n-1) <=> UDP + Glycogen  (cytosol)

364. glutamate-5-semialdehyde dehydrogenase, EC 1.2.1.41
   NADH + L-Glutamyl 5-phosphate <=> NAD + Phosphate + L-Glutamate5-semialdehyde  (cytosol)

365. fatty-acid--CoA ligase (n-C26:0), peroxisomal, EC 6.2.1.3
   ATP + CoA + H+ + hexacosanoate => PPi + AMP + Hexacosanoyl-CoA  (cytosol)

366. fatty-acid--CoA ligase (n-C24:0), peroxisomal, EC 6.2.1.3
   ATP + CoA + H+ + tetracosanoate => PPi + AMP + Lignoceroyl-CoA  (cytosol)

367. fatty-acyl-ACP hydrolase, EC 3.1.2.14
   H2O + Octadecynoyl-ACP => H+ + ACP + octadecynoate  (cytosol)

368. fatty-acid--CoA ligase (octadecynoate), EC 6.2.1.3
   ATP + CoA + H+ + octadecynoate => PPi + AMP + Octadecynoyl-CoA  (cytosol)

369. biotin synthase, EC 2.8.1.6
   S + Dethiobiotin => 2 H+ + BIOT  (cytosol)

370. ATP adenylyltransferase, EC 2.7.7.53
   GDP + GTP <=> Phosphate + H+ + GppppG  (cytosol)

371. ATP adenylyltransferase, EC 2.7.7.53
   Phosphate + H+ + P1-(5'-adenosyl),P4-(5'-guanosyl) tetraphosphate => ADP + GTP  (cytosol)

372. 4-amino-5-hydroxymethyl-2-methylpyrimidine synthetase
   AIR => Phosphate + Glycolaldehyde + Toxopyrimidine  (cytosol)

373. cytosine 5-methyltransferase, EC 2.1.1.37
   S-Adenosyl-L-methionine + Cytosine => S-Adenosyl-homocysteine + H+ + 5-Methylcytosine  (cytosol)

374. dihydroxy-acid dehydratase (2,3-dihydroxy-3-methylpentanoate), EC 4.2.1.9
   2,3-Dihydroxy-3-methylvalerate => H2O + (R)-2-Oxo-3-methylpentanoate  (cytosol)

375. alpha-amylase, EC 3.2.1.1
   Starch <=> Dextrin  (cytosol)

376. alpha-N-arabinofuranosidase, EC 3.2.1.55
   2 H2O + Arabinan <=> 3 L-Arabinose  (cytosol)

377. xylan 1,4-beta-xylosidase, EC 3.2.1.37
   H2O + 1,4-beta-D-Xylan <=> Xylose  (cytosol)

378. fatty-acid--CoA ligase (Iso-C16:1), EC 6.2.1.3
   ATP + CoA + Fatty acid (Iso-C16:1) => PPi + AMP + Iso-C16:1 CoA  (cytosol)

379. fatty-acid--CoA ligase (anteiso-C17:1), EC 6.2.1.3
   ATP + CoA + Fatty acid (Anteiso-C17:1) => PPi + AMP + Anteiso-C17:1 CoA  (cytosol)

380. fatty-acid--CoA ligase (Iso-C17:1), EC 6.2.1.3
   ATP + CoA + Fatty acid (Iso-C17:1) => PPi + AMP + Iso-C17:1 CoA  (cytosol)

381. dCMP deaminase (CMP), EC 3.5.4.12
   H2O + CMP + H+ => NH3 + UMP  (cytosol)

382. NAD kinase (GTP), EC 2.7.1.23
   NAD + GTP => NADP + GDP  (cytosol)

383. NAD kinase (dGTP), EC 2.7.1.23
   NAD + dGTP => NADP + dGDP  (cytosol)

384. NAD kinase (dTTP), EC 2.7.1.23
   NAD + TTP => NADP + dTDP  (cytosol)

385. cob(I)alamin adenosyltransferase, EC 2.5.1.17
   H2O + ATP + Cbl <=> Phosphate + PPi + Calomide  (cytosol)

386. isoheptadecanoyl-phosphatidylserine decarboxylase, EC 4.1.1.65
   CO2 + Diisoheptadecanoylphosphatidylethanolamine => 2 H+ + Diisoheptadecanoylphosphatidylserine  (cytosol)

387. anteisoheptadecanoyl-phosphatidylserine decarboxylase, EC 4.1.1.65
   CO2 + Dianteisoheptadecanoylphosphatidylethanolamine => 2 H+ + Dianteisoheptadecanoylphosphatidylserine  (cytosol)

388. isotetradecanoyl-phosphatidylserine decarboxylase, EC 4.1.1.65
   CO2 + Diisotetradecanoylphosphatidylethanolamine => 2 H+ + Diisotetradecanoylphosphatidylserine  (cytosol)

389. isopentadecanoyl-phosphatidylserine decarboxylase, EC 4.1.1.65
   CO2 + Diisopentadecanoylphosphatidylethanolamine => 2 H+ + Diisopentadecanoylphosphatidylserine  (cytosol)

390. anteisopentadecanoyl-phosphatidylserine decarboxylase, EC 4.1.1.65
   CO2 + Dianteisopentadecanoylphosphatidylethanolamine => 2 H+ + Dianteisopentadecanoylphosphatidylserine  (cytosol)

391. isohexadecanoyl-phosphatidylserine decarboxylase, EC 4.1.1.65
   CO2 + Diisohexadecanoylphosphatidylethanolamine => 2 H+ + Diisohexadecanoylphosphatidylserine  (cytosol)

392. isoheptadecanoyl-Diacylglycerol kinase, EC 2.7.1.107
   ATP + 1,2-Diisoheptadecanoyl-sn-glycerol => ADP + 1,2-diisoheptadecanoyl-sn-glycerol 3-phosphate  (cytosol)

393. anteisoheptadecanoyl-Diacylglycerol kinase, EC 2.7.1.107
   ATP + 1,2-Dianteisoheptadecanoyl-sn-glycerol => ADP + 1,2-dianteisoheptadecanoyl-sn-glycerol 3-phosphate  (cytosol)

394. isotetradecanoyl-Diacylglycerol kinase, EC 2.7.1.107
   ATP + 1,2-Diisotetradecanoyl-sn-glycerol => ADP + 1,2-diisotetradecanoyl-sn-glycerol 3-phosphate  (cytosol)

395. isopentadecanoyl-Diacylglycerol kinase, EC 2.7.1.107
   ATP + 1,2-Diisopentadecanoyl-sn-glycerol => ADP + 1,2-diisopentadecanoyl-sn-glycerol 3-phosphate  (cytosol)

396. anteisopentadecanoyl-Diacylglycerol kinase, EC 2.7.1.107
   ATP + 1,2-Dianteisopentadecanoyl-sn-glycerol => ADP + 1,2-dianteisopentadecanoyl-sn-glycerol 3-phosphate  (cytosol)

397. isohexadecanoyl-Diacylglycerol kinase, EC 2.7.1.107
   ATP + 1,2-Diisohexadecanoyl-sn-glycerol => ADP + 1,2-diisohexadecanoyl-sn-glycerol 3-phosphate  (cytosol)

398. fatty-acid--CoA ligase (Iso-C14:0), EC 6.2.1.3
   ATP + CoA + H+ + fa1 => PPi + AMP + Iso-C14:0 CoA  (cytosol)

399. fatty-acid--CoA ligase (anteiso-C15:0), EC 6.2.1.3
   ATP + CoA + H+ + fa4 => PPi + AMP + Anteiso-C15:0 CoA  (cytosol)

400. fatty-acid--CoA ligase (Iso-C15:0), EC 6.2.1.3
   ATP + CoA + H+ + fa3 => PPi + AMP + Iso-C15:0 CoA  (cytosol)

401. fatty-acid--CoA ligase (Iso-C16:0), EC 6.2.1.3
   ATP + CoA + H+ + fa6 => PPi + AMP + Iso-C16:0 CoA  (cytosol)

402. fatty-acid--CoA ligase (anteiso-C17:0), EC 6.2.1.3
   ATP + CoA + H+ + fa12 => PPi + AMP + Anteiso-C17:0 CoA  (cytosol)

403. fatty-acid--CoA ligase (Iso-C17:0), EC 6.2.1.3
   ATP + CoA + H+ + fa11 => PPi + AMP + Iso-C17:0 CoA  (cytosol)

404. S-Adenosyl-L-methionine:tRNA (guanine-N1-)-methyltransferase, EC 2.1.1.31
   S-Adenosyl-L-methionine + tRNA guanine => S-Adenosyl-homocysteine + H+ + tRNA containing N1-methylguanine  (cytosol)

405. S-Adenosyl-L-methionine:tRNA (guanine-N7-)-methyltransferase, EC 2.1.1.33
   S-Adenosyl-L-methionine + tRNA guanine => S-Adenosyl-homocysteine + tRNA containing N7-methylguanine  (cytosol)

406. rxn11599, EC 3.5.2.6
   H2O + Penicillin G => H+ + Benzylpenicilloic acid  (cytosol)

407. 4-(phosphonooxy)threonine:NAD oxidoreductase, EC 1.1.1.262
   NAD + 4-(Phosphonooxy)-threonine <=> NADH + CO2 + 3-Amino-2-oxopropyl phosphate  (cytosol)

408. ferrochelatase
   Fe2+ + Protoporphyrin <=> Heme + 2 H+  (cytosol)

409. adenine phosphoribosyltransferase, EC 2.4.2.7
   PPi + AICAR <=> PRPP + C04051  (cytosol)

410. 3-Hydroxybutyryl-CoA-hydratase
   H2O + Crotonyl-CoA <=> 3-Hydroxybutyryl-CoA  (cytosol)

411. 3-Hydroxybutyryl-CoA-reductase
   NAD + 3-Hydroxybutyryl-CoA <=> NADH + H+ + Acetoacetyl-CoA  (cytosol)

412. proline oxidase, EC 1.5.1.2
   L-Proline + Ubiquinone-8 => H+ + 1-Pyrroline-5-carboxylate + Ubiquinol-8  (cytosol)

413. Peptidoglycan subunit synthesis
   2 Undecaprenyl-diphospho-N-acetylmuramoyl--N-acetylglucosamine-L-ala-D-glu-meso-2-6-diaminopimeloyl-D-ala-D-ala => 2 H+ + 2 Bactoprenyl diphosphate + two linked disacharide pentapeptide murein units (uncrosslinked, middle of chain)  (cytosol)

414. 7alpha,12alpha-Dihydroxy-5beta-cholestan-3-one:NADP+delta4-oxidoreductase, EC 1.3.1.3
   NADP + 7alpha,12alpha-Dihydroxy-5beta-cholestan-3-one <=> NADPH + H+ + 4-Cholesten-7alpha,12alpha-diol-3-one  (cytosol)

415. [enzyme]-S-sulfanylcysteine:tRNA-uridine sulfurtransferase(ATP-hydrolysing), EC 2.8.1.4
   ATP + tRNA uridine + C15812 <=> PPi + AMP + C15811 + tRNA containing s2U  (cytosol)

416. D-gluconate:NADP+ 2-oxidoreductase, EC 1.1.1.215
   NADPH + H+ + 2-Keto-D-gluconic acid => NADP + GLCN  (cytosol)

417. N-acyl-L-homoserine-lactone lactonohydrolase, EC 3.1.1.81
   H2O + N-Acyl-L-homoserine lactone <=> N-Acyl-L-homoserine  (cytosol)

418. Alditol:NAD+ 1-oxidoreductase, EC 1.1.1.21
   NADH + H+ + Aldose => NAD + Alditol  (cytosol)

419. Alditol:NADP+ 1-oxidoreductase, EC 1.1.1.21
   NADP + Alditol <=> NADPH + H+ + Aldose  (cytosol)